Alanine, aspartate and glutamate metabolism - Gordonia phthalatica
KEGG pathway goq00250
Organism: Gordonia phthalatica (Prokaryotes > Bacteria > Actinomycetota > Gordonia)
The steps and any description are KEGG's general ones. This genome's genes are matched to them by orthology.
Only part of this genome's gene assignments is listed here.
Class: Metabolism > Amino acid metabolism

GABA (gamma-Aminobutyrate) shunt (module M00027, complete in this genome)
1. L-Glutamate => 4-Aminobutanoate. L-Glutamate <=> 4-Aminobutanoate + CO2 (R00261, EC 4.1.1.15). Catalysed by glutamate decarboxylase: ACH46_02280.
2. 4-Aminobutanoate <=> Succinate semialdehyde. 4-Aminobutanoate + 2-Oxoglutarate <=> Succinate semialdehyde + L-Glutamate (R01648, EC 2.6.1.19). Catalysed by 4-aminobutyrate aminotransferase: ACH46_18330.
3. Succinate semialdehyde => Succinate. Succinate semialdehyde + NAD+ + H2O <=> Succinate + NADH + H+ (R00713, EC 1.2.1.16). Catalysed by succinate-semialdehyde dehydrogenase / glutarate-semialdehyde dehydrogenase: ACH46_00915, ACH46_07325, ACH46_18320. Alternatively: Succinate semialdehyde + NADP+ + H2O <=> Succinate + NADPH + H+ (R00714, EC 1.2.1.16, 1.2.1.79). Catalysed by succinate-semialdehyde dehydrogenase / glutarate-semialdehyde dehydrogenase: ACH46_00915, ACH46_07325, ACH46_18320.

Further reactions
  L-Glutamate <=> Ammonia + 2-Oxoglutarate. L-Glutamate + NAD+ + H2O <=> 2-Oxoglutarate + Ammonia + NADH + H+ (R00243, EC 1.4.1.2, 1.4.1.3). Catalysed by glutamate dehydrogenase (NAD(P)+): ACH46_18345; glutamate dehydrogenase: ACH46_08085.
  L-Glutamate <=> Ammonia + 2-Oxoglutarate. L-Glutamate + NADP+ + H2O <=> 2-Oxoglutarate + Ammonia + NADPH + H+ (R00248, EC 1.4.1.13, 1.4.1.3). Catalysed by glutamate dehydrogenase (NAD(P)+): ACH46_18345; glutamate synthase (NADPH) large chain: ACH46_00875; glutamate synthase (NADPH) small chain: gltD (ACH46_00880).
  L-Glutamine + 2-Oxoglutarate => L-Glutamate. 2 L-Glutamate + NADP+ <=> L-Glutamine + 2-Oxoglutarate + NADPH + H+ (R00114, EC 1.4.1.13). Catalysed by glutamate synthase (NADPH) large chain: ACH46_00875; glutamate synthase (NADPH) small chain: gltD.
  L-Glutamate => L-Glutamine. ATP + L-Glutamate + Ammonia <=> ADP + Orthophosphate + L-Glutamine (R00253, EC 6.3.1.2). Catalysed by glutamine synthetase: ACH46_12835, ACH46_12865.
  L-Glutamine => Ammonia + L-Glutamate. L-Glutamine + H2O <=> L-Glutamate + Ammonia (R00256, EC 6.3.5.5). Catalysed by carbamoyl-phosphate synthase large subunit: carB (ACH46_09855); carbamoyl-phosphate synthase small subunit: ACH46_09850.
  L-Glutamine => Carbamoyl phosphate. 2 ATP + L-Glutamine + HCO3- + H2O <=> 2 ADP + Orthophosphate + L-Glutamate + Carbamoyl phosphate (R00575, EC 6.3.5.5). Catalysed by carbamoyl-phosphate synthase large subunit: carB; carbamoyl-phosphate synthase small subunit: ACH46_09850.
  L-Glutamine => D-Glucosamine 6-phosphate. L-Glutamine + D-Fructose 6-phosphate <=> L-Glutamate + D-Glucosamine 6-phosphate (R00768, EC 2.6.1.16). Catalysed by glutamine---fructose-6-phosphate transaminase (isomerizing): ACH46_06160.
  L-Alanine <=> Pyruvate. L-Alanine + 2-Oxoglutarate <=> Pyruvate + L-Glutamate (R00258, EC 2.6.1.2). Catalysed by alanine-synthesizing transaminase: ACH46_05805, ACH46_18755.
  L-Aspartate => Fumarate. L-Aspartate <=> Fumarate + Ammonia (R00490, EC 4.3.1.1). Catalysed by aspartate ammonia-lyase: aspA (ACH46_04035).
  L-Aspartate <=> L-Asparagine. ATP + L-Aspartate + L-Glutamine + H2O <=> AMP + Diphosphate + L-Asparagine + L-Glutamate (R00578, EC 6.3.5.4). Catalysed by asparagine synthase (glutamine-hydrolysing): ACH46_00800, ACH46_12720.
  L-Aspartate => N-Carbamoyl-L-aspartate. Carbamoyl phosphate + L-Aspartate <=> Orthophosphate + N-Carbamoyl-L-aspartate (R01397, EC 2.1.3.2). Catalysed by aspartate carbamoyltransferase catalytic subunit: ACH46_09835.
  L-Aspartate => N-(L-Arginino)succinate. ATP + L-Citrulline + L-Aspartate <=> AMP + Diphosphate + N-(L-Arginino)succinate (R01954, EC 6.3.4.5). Catalysed by argininosuccinate synthase: ACH46_20360.

Modules complete in this genome
  GABA (gamma-Aminobutyrate) shunt (M00027)
